Organism: Lotus japonicus
Source: MapMan bin assignment (PLAZA 5.0)

Component alpha (4):
Lj3g0021581 LjContig00564g0014208 Lj5g0011508 LjContig00430g0026017

Component beta (2):
Lj4g0027798, Lj1g0005945

MapMan bin: RNA biosynthesis > RNA polymerase II-dependent transcription > transcription initiation > TATA box-binding protein (TBP) regulation > NC2 regulator heterodimer
Identifier: 15.3.3.6.1
Parent bin: RNA biosynthesis > RNA polymerase II-dependent transcription > transcription initiation > TATA box-binding protein (TBP) regulation
Child terms with annotated genes: RNA biosynthesis > RNA polymerase II-dependent transcription > transcription initiation > TATA box-binding protein (TBP) regulation > NC2 regulator heterodimer > component alpha (4); RNA biosynthesis > RNA polymerase II-dependent transcription > transcription initiation > TATA box-binding protein (TBP) regulation > NC2 regulator heterodimer > component beta (2)
